A KEGG organism pathway
Organism: Taylorella equigenitalis 14/56 (Prokaryotes > Bacteria > Betaproteobacteria > Taylorella)
Genes are placed on KEGG's reference pathway by orthology. The organism may not use every step.

Reaction sequence 1:
(1) L-Aspartate => 4-Phospho-L-aspartate. ATP + L-Aspartate <=> ADP + 4-Phospho-L-aspartate (R00480, EC 2.7.2.4). Catalysed by aspartate kinase: ask (KUK_0477).
(2) 4-Phospho-L-aspartate => L-Aspartate 4-semialdehyde. L-Aspartate 4-semialdehyde + Orthophosphate + NADP+ <=> 4-Phospho-L-aspartate + NADPH + H+ (R02291, EC 1.2.1.11). Catalysed by aspartate-semialdehyde dehydrogenase: asd (KUK_0418).
(3) L-Aspartate 4-semialdehyde => (2S,4S)-4-Hydroxy-2,3,4,5-tetrahydrodipicolinate. L-Aspartate 4-semialdehyde + Pyruvate <=> (2S,4S)-4-Hydroxy-2,3,4,5-tetrahydrodipicolinate + H2O (R10147, EC 4.3.3.7). Catalysed by 4-hydroxy-tetrahydrodipicolinate synthase: dapA (KUK_0194).
(4) (2S,4S)-4-Hydroxy-2,3,4,5-tetrahydrodipicolinate => 2,3,4,5-Tetrahydrodipicolinate. 2,3,4,5-Tetrahydrodipicolinate + NAD+ + H2O <=> (2S,4S)-4-Hydroxy-2,3,4,5-tetrahydrodipicolinate + NADH + H+ (R04198, EC 1.17.1.8). Catalysed by 4-hydroxy-tetrahydrodipicolinate reductase: dapB (KUK_0152). Alternatively: 2,3,4,5-Tetrahydrodipicolinate + NADP+ + H2O <=> (2S,4S)-4-Hydroxy-2,3,4,5-tetrahydrodipicolinate + NADPH + H+ (R04199, EC 1.17.1.8). Catalysed by 4-hydroxy-tetrahydrodipicolinate reductase: dapB.
(5) 2,3,4,5-Tetrahydrodipicolinate => N-Succinyl-2-L-amino-6-oxoheptanedioate. Succinyl-CoA + 2,3,4,5-Tetrahydrodipicolinate + H2O <=> CoA + N-Succinyl-2-L-amino-6-oxoheptanedioate (R04365, EC 2.3.1.117). Catalysed by 2,3,4,5-tetrahydropyridine-2,6-dicarboxylate N-succinyltransferase: dapD (KUK_0705).
(6) N-Succinyl-2-L-amino-6-oxoheptanedioate <=> N-Succinyl-LL-2,6-diaminoheptanedioate. N-Succinyl-LL-2,6-diaminoheptanedioate + 2-Oxoglutarate <=> N-Succinyl-2-L-amino-6-oxoheptanedioate + L-Glutamate (R04475, EC 2.6.1.17). Catalysed by acetylornithine/N-succinyldiaminopimelate aminotransferase: argD (KUK_0911).
(7) N-Succinyl-LL-2,6-diaminoheptanedioate => LL-2,6-Diaminoheptanedioate. N-Succinyl-LL-2,6-diaminoheptanedioate + H2O <=> Succinate + LL-2,6-Diaminoheptanedioate (R02734, EC 3.5.1.18). Catalysed by succinyl-diaminopimelate desuccinylase: dapE (KUK_0706).
(8) LL-2,6-Diaminoheptanedioate <=> meso-2,6-Diaminoheptanedioate (R02735, EC 5.1.1.7). Catalysed by diaminopimelate epimerase: dapF (KUK_1164).
(9) meso-2,6-Diaminoheptanedioate => L-Lysine. meso-2,6-Diaminoheptanedioate <=> L-Lysine + CO2 (R00451, EC 4.1.1.20). Catalysed by diaminopimelate decarboxylase: lysA (KUK_0799).

Further reactions:
- 2-Oxoadipate <=> L-2-Aminoadipate. L-2-Aminoadipate + 2-Oxoglutarate <=> 2-Oxoadipate + L-Glutamate (R01939, EC 2.6.1.39). Catalysed by 2-aminoadipate transaminase: KUK_0482.
- meso-2,6-Diaminoheptanedioate => UDP-N-acetylmuramoyl-L-alanyl-gamma-D-glutamyl-meso-2,6-diaminopimelate. ATP + UDP-N-acetylmuramoyl-L-alanyl-D-glutamate + meso-2,6-Diaminoheptanedioate <=> ADP + Orthophosphate + UDP-N-acetylmuramoyl-L-alanyl-gamma-D-glutamyl-meso-2,6-diaminopimelate (R02788, EC 6.3.2.13). Catalysed by MurE/MurF fusion protein: murE (KUK_0369).
- UDP-N-acetylmuramoyl-L-alanyl-gamma-D-glutamyl-meso-2,6-diaminopimelate => UDP-N-acetylmuramoyl-L-alanyl-D-glutamyl-6-carboxy-L-lysyl-D-alanyl-D-alanine. ATP + UDP-N-acetylmuramoyl-L-alanyl-gamma-D-glutamyl-meso-2,6-diaminopimelate + D-Alanyl-D-alanine <=> ADP + Orthophosphate + UDP-N-acetylmuramoyl-L-alanyl-D-glutamyl-6-carboxy-L-lysyl-D-alanyl-D-alanine (R04617, EC 6.3.2.10). Catalysed by MurE/MurF fusion protein: murE.
- L-Homoserine <=> L-Aspartate 4-semialdehyde. L-Homoserine + NAD+ <=> L-Aspartate 4-semialdehyde + NADH + H+ (R01773, EC 1.1.1.3). Catalysed by homoserine dehydrogenase: KUK_1005.
- L-Homoserine <=> L-Aspartate 4-semialdehyde. L-Homoserine + NADP+ <=> L-Aspartate 4-semialdehyde + NADPH + H+ (R01775, EC 1.1.1.3). Catalysed by homoserine dehydrogenase: KUK_1005.

This pathway is Lysine biosynthesis - Taylorella equigenitalis 14/56.
KEGG pathway teg00300
Class: Metabolism > Amino acid metabolism

Modules complete in this genome:
- Lysine biosynthesis, succinyl-DAP pathway, aspartate => lysine (M00016)
